Organism: Poritiphilus flavus. Proteins placed by automatic annotation (unreviewed entries).

Sub-pathway: (S)-malate from fumarate
Step 1 of 1: fumarate hydratase (EC 4.2.1.2). Genes: fumC (GTQ38_15750, A0A6L9EFE0)
  (S)-malate = fumarate + H2O [RHEA:12460]

Sub-pathway: isocitrate from oxaloacetate
Step 1 of 2: citrate synthase (unknown stereospecificity) (EC 2.3.3.16); citrate (Si)-synthase (EC 2.3.3.1). Genes: GTQ38_19635 (A0A6L9EHV0)
  oxaloacetate + acetyl-CoA + H2O = citrate + CoA + H(+) [RHEA:16845]
Step 2 of 2: aconitate hydratase (EC 4.2.1.3). Genes: GTQ38_07795 (A0A6L9EBH1)
  citrate = D-threo-isocitrate [RHEA:10336]

Sub-pathway: succinate from succinyl-CoA (ligase route)
Step 1 of 1: succinate--CoA ligase (ADP-forming) (EC 6.2.1.5); succinate--CoA ligase (GDP-forming) (EC 6.2.1.4). Genes: sucC (GTQ38_04530, A0A6L9E9F8), sucD (GTQ38_16475, A0A6L9EFR1)
  succinate + ATP + CoA = succinyl-CoA + ADP + phosphate [RHEA:17661]
  GTP + succinate + CoA = succinyl-CoA + GDP + phosphate [RHEA:22120]

Pathway: tricarboxylic acid cycle (carbohydrate metabolism) in Poritiphilus flavus.
